L-valine biosynthesis in Campylobacter massiliensis

Class: Amino-acid biosynthesis. Proteins placed by automatic annotation (unreviewed entries).

Sub-pathway: L-valine from pyruvate
Step 1 of 4: acetolactate synthase (EC 2.2.1.6). Genes: H7R39_08495 (A0A842J944), ilvN (H7R39_08490, A0A842JBF5)
  2 pyruvate + H(+) = (2S)-2-acetolactate + CO2 [RHEA:25249]
Step 2 of 4: ketol-acid reductoisomerase (NADP(+)) (EC 1.1.1.86); ketol-acid reductoisomerase [NAD(P)(+)] (EC 1.1.1.383). Genes: ilvC (H7R39_07290, A0A842J5A5)
  (2R)-2,3-dihydroxy-3-methylbutanoate + NADP(+) = (2S)-2-acetolactate + NADPH + H(+) [RHEA:22068]
  (2R,3R)-2,3-dihydroxy-3-methylpentanoate + NADP(+) = (S)-2-ethyl-2-hydroxy-3-oxobutanoate + NADPH + H(+) [RHEA:13493]
Step 3 of 4: dihydroxy-acid dehydratase (EC 4.2.1.9). Genes: ilvD (H7R39_05235, A0A842JB38)
  (2R)-2,3-dihydroxy-3-methylbutanoate = 3-methyl-2-oxobutanoate + H2O [RHEA:24809]
  (2R,3R)-2,3-dihydroxy-3-methylpentanoate = (S)-3-methyl-2-oxopentanoate + H2O [RHEA:27694]
Step 4 of 4: branched-chain-amino-acid transaminase (EC 2.6.1.42). Genes: ilvE (H7R39_04245, A0A842J4U1)
  L-isoleucine + 2-oxoglutarate = (S)-3-methyl-2-oxopentanoate + L-glutamate [RHEA:24801]
  L-leucine + 2-oxoglutarate = 4-methyl-2-oxopentanoate + L-glutamate [RHEA:18321]
  L-valine + 2-oxoglutarate = 3-methyl-2-oxobutanoate + L-glutamate [RHEA:24813]
